# Cyanoamino acid metabolism - Peptoniphilus harei
KEGG pathway phar00460
Organism: Peptoniphilus harei (Prokaryotes > Bacteria > other Bacillota > Peptoniphilus)
Projected from a reference pathway through KEGG orthologs, so not all of it need apply to this organism.
Class: Metabolism > Metabolism of other amino acids

[Reactions]
* L-Aspartate => L-Asparagine. ATP + L-Aspartate + Ammonia <=> AMP + Diphosphate + L-Asparagine (R00483, EC 6.3.1.1). Catalysed by aspartate--ammonia ligase: asnA (NCTC13077_00717).
* 3-Cyano-L-alanine => gamma-Glutamyl-beta-cyanoalanine. 3-Cyano-L-alanine + L-Glutamate <=> gamma-Glutamyl-beta-cyanoalanine + H2O (R03970, EC 2.3.2.2). Catalysed by gamma-glutamyltranspeptidase / glutathione hydrolase: ywrD (NCTC13077_00292).
* 3-Aminopropiononitrile => gamma-Glutamyl-beta-aminopropiononitrile. 3-Aminopropiononitrile + L-Glutamate <=> gamma-Glutamyl-beta-aminopropiononitrile + H2O (R03971, EC 2.3.2.2). Catalysed by gamma-glutamyltranspeptidase / glutathione hydrolase: ywrD.
